A KEGG organism pathway
Organism: Candidatus Bodocaedibacter vickermanii (Prokaryotes > Bacteria > Alphaproteobacteria > Bodocaedibacter)
The steps and any description are KEGG's general ones. This genome's genes are matched to them by orthology.
Only part of this genome's gene assignments is listed here.

[Reactions]
Succinate + Quinone => Fumarate + Hydroquinone. Quinone + Succinate <=> Hydroquinone + Fumarate (R02164, EC 1.3.5.1). Catalysed by succinate dehydrogenase flavoprotein subunit: sdhA (CPBP_00847); succinate dehydrogenase iron-sulfur subunit: sdhB (CPBP_00846); succinate dehydrogenase cytochrome b subunit: CPBP_00849.
Ubiquinone + NADH + H+ => Ubiquinol + NAD+. Ubiquinone + NADH + H+ + 4 H+ <=> Ubiquinol + NAD+ + 4 H+ (R11945, EC 7.1.1.2). Catalysed by NADH-quinone oxidoreductase subunit A: nqo7 (CPBP_00622); NADH-quinone oxidoreductase subunit B: nuoB (CPBP_00621); NADH-quinone oxidoreductase subunit C: nqo5 (CPBP_00620); NADH-quinone oxidoreductase subunit D: nuoD (CPBP_00619); NADH-quinone oxidoreductase subunit E: nqo2 (CPBP_00618); NADH-quinone oxidoreductase subunit F: nuoF (CPBP_00617); NADH-quinone oxidoreductase subunit G: nqo3 (CPBP_00615); NADH-quinone oxidoreductase subunit H: nuoH (CPBP_00614); NADH-quinone oxidoreductase subunit I: nuoI (CPBP_00613); NADH-quinone oxidoreductase subunit J: nuoJ (CPBP_00612); NADH-quinone oxidoreductase subunit K: CPBP_00611; NADH-quinone oxidoreductase subunit L: nuoL (CPBP_00610); NADH-quinone oxidoreductase subunit M: ndhD1 (CPBP_00609); NADH-quinone oxidoreductase subunit N: nuoN (CPBP_00608).

[Other genes on the map]
appC (CPBP_00877): cytochrome bd ubiquinol oxidase subunit I [K00425; EC 7.1.1.7]
cydB (CPBP_00878): cytochrome bd ubiquinol oxidase subunit II [K00426; EC 7.1.1.7]
atpB (CPBP_00579): F-type H+-transporting ATPase subunit a [K02108]
atpG_1 (CPBP_00577): F-type H+-transporting ATPase subunit b [K02109]
atpE (CPBP_00578): F-type H+-transporting ATPase subunit c [K02110]
atpA (CPBP_01207): F-type H+/Na+-transporting ATPase subunit alpha [K02111; EC 7.1.2.2, 7.2.2.1]
atpD (CPBP_01205): F-type H+/Na+-transporting ATPase subunit beta [K02112; EC 7.1.2.2, 7.2.2.1]
atpH (CPBP_01208): F-type H+-transporting ATPase subunit delta [K02113]
atpC (CPBP_01204): F-type H+-transporting ATPase subunit epsilon [K02114]
atpG_2 (CPBP_01206): F-type H+-transporting ATPase subunit gamma [K02115]

This pathway is Oxidative phosphorylation - Candidatus Bodocaedibacter vickermanii.
KEGG pathway pbal00190
Class: Metabolism > Energy metabolism

[Modules complete in this genome]
NADH:quinone oxidoreductase, prokaryotes (M00144)
F-type ATPase, prokaryotes and chloroplasts (M00157)
